Organism: Daucus carota
Source: MapMan bin assignment (PLAZA 5.0)

ATP-dependent helicase (1):
DCAR_015018

LOS4 helicase-regulatory factor (1):
DCAR_026498

Regulatory factor (1):
DCAR_024091

MapMan bin: RNA processing > messenger ribonucleoparticle (mRNP) export > mRNP remodeling
Identifier: 16.10.3
Parent bin: RNA processing > messenger ribonucleoparticle (mRNP) export
Child terms with annotated genes: RNA processing > messenger ribonucleoparticle (mRNP) export > mRNP remodeling > ATP-dependent helicase (DBP5/LOS4) (1); RNA processing > messenger ribonucleoparticle (mRNP) export > mRNP remodeling > LOS4 helicase-regulatory factor (GLE1) (1); RNA processing > messenger ribonucleoparticle (mRNP) export > mRNP remodeling > regulatory factor (LNO1) (1)
